MapMan bin: Polyamine metabolism > putrescine biosynthesis > plastidial/nuclear pathway
Species: Populus trichocarpa
Database: MapMan bin assignment (PLAZA 5.0)
Identifier: 8.1.1
Parent bin: Polyamine metabolism > putrescine biosynthesis
Child terms with annotated genes: Polyamine metabolism > putrescine biosynthesis > plastidial/nuclear pathway > arginine decarboxylase (1); Polyamine metabolism > putrescine biosynthesis > plastidial/nuclear pathway > agmatine iminohydrolase (1); Polyamine metabolism > putrescine biosynthesis > plastidial/nuclear pathway > N-carbamoylputrescine amidohydrolase (2)

Polyamine metabolism > putrescine biosynthesis > plastidial/nuclear pathway > arginine decarboxylase (1):
LOC7453603

Polyamine metabolism > putrescine biosynthesis > plastidial/nuclear pathway > agmatine iminohydrolase (1):
- LOC18105718 (agmatine deiminase)

Polyamine metabolism > putrescine biosynthesis > plastidial/nuclear pathway > N-carbamoylputrescine amidohydrolase (2):
LOC18098106 LOC18102217
